Sphingolipid metabolism in Thalassarche chlororhynchos

Class: Lipid metabolism. Proteins placed by automatic annotation (unreviewed entries).

Member. Genes: Cers3 (THACHL_R09256, A0A7L3J429), Cers5 (THACHL_R00801, A0A7L3J6A5), Tram1 (THACHL_R08300, A0A7L3JBR6), Cers4 (THACHL_R11548, A0A7L3JE78), Cers1 (THACHL_R01729, A0A7L3JF56)
  sphinganine + octadecanoyl-CoA = N-(octadecanoyl)-sphinganine + CoA + H(+) [RHEA:36547]
Other members. Genes: Sptssb_0 (THACHL_R01829, A0A7L3J5Y4), Sptssb_1 (THACHL_R09188, A0A7L3JEA5)
